# Phenylalanine, tyrosine and tryptophan biosynthesis - Momordica charantia (bitter melon)
KEGG pathway mcha00400
Organism: Momordica charantia (bitter melon) (Eukaryotes > Plants > Eudicots > Cucumber family)
Projected from a reference pathway through KEGG orthologs, so not all of it need apply to this organism.
Class: Metabolism > Amino acid metabolism

## Shikimate pathway, phosphoenolpyruvate + erythrose-4P => chorismate (module M00022, complete in this genome)
1. Phosphoenolpyruvate + D-Erythrose 4-phosphate => 2-Dehydro-3-deoxy-D-arabino-heptonate 7-phosphate. Phosphoenolpyruvate + D-Erythrose 4-phosphate + H2O <=> 2-Dehydro-3-deoxy-D-arabino-heptonate 7-phosphate + Orthophosphate (R01826, EC 2.5.1.54). Catalysed by 3-deoxy-7-phosphoheptulonate synthase: 111004835, DHS1 (111005647), 111012226, 111022651.
2. 2-Dehydro-3-deoxy-D-arabino-heptonate 7-phosphate => 3-Dehydroquinate. 2-Dehydro-3-deoxy-D-arabino-heptonate 7-phosphate <=> 3-Dehydroquinate + Orthophosphate (R03083, EC 4.2.3.4). Catalysed by 3-dehydroquinate synthase: 111014869.
3. 3-Dehydroquinate <=> 3-Dehydroshikimate. 3-Dehydroquinate <=> 3-Dehydroshikimate + H2O (R03084, EC 4.2.1.10). Catalysed by 3-dehydroquinate dehydratase / shikimate dehydrogenase: MEE32 (111005674).
4. 3-Dehydroshikimate <=> Shikimate. Shikimate + NADP+ <=> 3-Dehydroshikimate + NADPH + H+ (R02413, EC 1.1.1.25). Catalysed by 3-dehydroquinate dehydratase / shikimate dehydrogenase: MEE32.
5. Shikimate => Shikimate 3-phosphate. ATP + Shikimate <=> ADP + Shikimate 3-phosphate (R02412, EC 2.7.1.71). Catalysed by shikimate kinase: SK1 (111005325), 111024387.
6. Shikimate 3-phosphate <=> 5-O-(1-Carboxyvinyl)-3-phosphoshikimate. Phosphoenolpyruvate + Shikimate 3-phosphate <=> Orthophosphate + 5-O-(1-Carboxyvinyl)-3-phosphoshikimate (R03460, EC 2.5.1.19). Catalysed by 3-phosphoshikimate 1-carboxyvinyltransferase: 111016151.
7. 5-O-(1-Carboxyvinyl)-3-phosphoshikimate => Chorismate. 5-O-(1-Carboxyvinyl)-3-phosphoshikimate <=> Chorismate + Orthophosphate (R01714, EC 4.2.3.5). Catalysed by chorismate synthase: EMB1144 (111006398), 111010180.

## Tryptophan biosynthesis, chorismate => tryptophan (module M00023, complete in this genome)
1. Chorismate => Anthranilate. Chorismate + Ammonia <=> Anthranilate + Pyruvate + H2O (R00985, EC 4.1.3.27). Catalysed by anthranilate synthase component I: 111006033, 111009328, ASA2 (111017096); anthranilate synthase component II: 111018329. Alternatively: Chorismate + L-Glutamine <=> Anthranilate + Pyruvate + L-Glutamate (R00986, EC 4.1.3.27). Catalysed by anthranilate synthase component I: 111006033, 111009328, ASA2; anthranilate synthase component II: 111018329.
2. Anthranilate <=> N-(5-Phospho-D-ribosyl)anthranilate. N-(5-Phospho-D-ribosyl)anthranilate + Diphosphate <=> Anthranilate + 5-Phospho-alpha-D-ribose 1-diphosphate (R01073, EC 2.4.2.18). Catalysed by anthranilate phosphoribosyltransferase: TRP1 (111008747).
3. N-(5-Phospho-D-ribosyl)anthranilate <=> 1-(2-Carboxyphenylamino)-1-deoxy-D-ribulose 5-phosphate (R03509, EC 5.3.1.24). Catalysed by phosphoribosylanthranilate isomerase: 111023723.
4. 1-(2-Carboxyphenylamino)-1-deoxy-D-ribulose 5-phosphate <=> Indoleglycerol phosphate. 1-(2-Carboxyphenylamino)-1-deoxy-D-ribulose 5-phosphate <=> Indoleglycerol phosphate + CO2 + H2O (R03508, EC 4.1.1.48). Catalysed by indole-3-glycerol phosphate synthase: 111007959.
5. Indoleglycerol phosphate <=> L-Tryptophan. L-Serine + Indoleglycerol phosphate <=> L-Tryptophan + D-Glyceraldehyde 3-phosphate + H2O (R02722, EC 4.2.1.20). Catalysed by tryptophan synthase alpha chain: 111015281, 111022950; tryptophan synthase beta chain: 111010430, 111010882; tryptophan synthase beta chain: TSBTYPE2 (111006607).

## Phenylalanine biosynthesis, chorismate => arogenate => phenylalanine (module M00910, complete in this genome)
1. Chorismate <=> Prephenate (R01715, EC 5.4.99.5). Catalysed by chorismate mutase: CM1 (111006072), CM2 (111012178), 111014215.
2. Prephenate => L-Arogenate. Oxaloacetate + L-Arogenate <=> L-Aspartate + Prephenate (R01731, EC 2.6.1.78). Catalysed by bifunctional aspartate aminotransferase and glutamate/aspartate-prephenate aminotransferase: AAT (111008458). Alternatively: L-Arogenate + 2-Oxoglutarate <=> Prephenate + L-Glutamate (R07276, EC 2.6.1.79). Catalysed by bifunctional aspartate aminotransferase and glutamate/aspartate-prephenate aminotransferase: AAT.
3. L-Arogenate => L-Phenylalanine. L-Arogenate <=> L-Phenylalanine + H2O + CO2 (R00691, EC 4.2.1.51, 4.2.1.91). Catalysed by arogenate/prephenate dehydratase: 111011037, 111012409, ADT2 (111015514), 111020559.

## Phenylalanine biosynthesis, chorismate => phenylpyruvate => phenylalanine (module M00024, partly present)
1. Chorismate <=> Prephenate. Reaction R01715 (CM1, CM2, 111014215), as in step 1 of module M00910.
2. Prephenate => Phenylpyruvate. Prephenate <=> Phenylpyruvate + H2O + CO2 (R01373, EC 4.2.1.51, 4.2.1.91). Catalysed by arogenate/prephenate dehydratase: 111011037, 111012409, ADT2, 111020559.
3. Phenylpyruvate <=> L-Phenylalanine. L-Phenylalanine + 2-Oxoglutarate <=> Phenylpyruvate + L-Glutamate (R00694, EC 2.6.1.1, 2.6.1.5, 2.6.1.9). Catalysed by aspartate aminotransferase, chloroplastic: ASP5 (111004798); tyrosine aminotransferase: TAT7 (111010585), 111017967, 111017981; histidinol-phosphate aminotransferase: HISN6B (111004844); aspartate aminotransferase, cytoplasmic: ASP3 (111005162); aspartate aminotransferase, mitochondrial: 111013883, ASP1 (111016746); bifunctional aspartate aminotransferase and glutamate/aspartate-prephenate aminotransferase: AAT.

## Further reactions
* 3-(4-Hydroxyphenyl)pyruvate <=> L-Tyrosine. L-Tyrosine + 2-Oxoglutarate <=> 3-(4-Hydroxyphenyl)pyruvate + L-Glutamate (R00734, EC 2.6.1.1, 2.6.1.5, 2.6.1.9). Catalysed by aspartate aminotransferase, chloroplastic: ASP5; tyrosine aminotransferase: TAT7, 111017967, 111017981; histidinol-phosphate aminotransferase: HISN6B; aspartate aminotransferase, cytoplasmic: ASP3; aspartate aminotransferase, mitochondrial: 111013883, ASP1; bifunctional aspartate aminotransferase and glutamate/aspartate-prephenate aminotransferase: AAT.
* L-Arogenate => L-Tyrosine. L-Arogenate + NADP+ <=> L-Tyrosine + CO2 + NADPH + H+ (R00733, EC 1.3.1.78). Catalysed by arogenate dehydrogenase (NADP+), plant: 111013055.
* Indoleglycerol phosphate <=> Indole. Indoleglycerol phosphate <=> Indole + D-Glyceraldehyde 3-phosphate (R02340, EC 4.2.1.20). Catalysed by tryptophan synthase alpha chain: 111015281, 111022950; tryptophan synthase beta chain: 111010430, 111010882; tryptophan synthase beta chain: TSBTYPE2.
* Indole => L-Tryptophan. L-Serine + Indole <=> L-Tryptophan + H2O (R00674, EC 4.2.1.20). Catalysed by tryptophan synthase alpha chain: 111015281, 111022950; tryptophan synthase beta chain: 111010430, 111010882; tryptophan synthase beta chain: TSBTYPE2.

## Compounds on the reference map, across all species
Phosphoenolpyruvate; L-Tryptophan; L-Phenylalanine; L-Tyrosine; Anthranilate; 5-Phospho-alpha-D-ribose 1-diphosphate; Phenylpyruvate; 3,4-Dihydroxybenzoate; Chorismate; Prephenate; D-Erythrose 4-phosphate; Quinate; D-Fructose 1,6-bisphosphate; L-Aspartate 4-semialdehyde; Indole; Shikimate; 3-Hydroxybenzoate; L-Arogenate; 3-Dehydroquinate; D-Fructose 1-phosphate; 3-(4-Hydroxyphenyl)pyruvate; 5-O-(1-Carboxyvinyl)-3-phosphoshikimate; 1-(2-Carboxyphenylamino)-1-deoxy-D-ribulose 5-phosphate; 3-Dehydroshikimate; Shikimate 3-phosphate; Indoleglycerol phosphate; N-(5-Phospho-D-ribosyl)anthranilate; 2-Dehydro-3-deoxy-D-arabino-heptonate 7-phosphate; 6-Deoxy-5-ketofructose 1-phosphate; 2-Amino-3,7-dideoxy-D-threo-hept-6-ulosonic acid; L-Homophenylalanine; 2-Oxo-4-phenylbutyric acid; 2-Benzylmalic acid; 3-Benzylmalic acid; (4R,5R)-4,5-Dihydroxycyclohexa-1(6),2-diene-1-carboxylate

## Modules complete in this genome
* Shikimate pathway, phosphoenolpyruvate + erythrose-4P => chorismate (M00022)
* Tryptophan biosynthesis, chorismate => tryptophan (M00023)
* Tyrosine biosynthesis, chorismate => arogenate => tyrosine (M00040)
* Phenylalanine biosynthesis, chorismate => arogenate => phenylalanine (M00910)

## Related pathways
* Glycolysis / Gluconeogenesis; Pentose phosphate pathway; Ubiquinone and other terpenoid-quinone biosynthesis; Tyrosine metabolism; Phenylalanine metabolism; Tryptophan metabolism; Carbon fixation by Calvin cycle; Folate biosynthesis; Phenylpropanoid biosynthesis; Isoquinoline alkaloid biosynthesis; Tropane, piperidine and pyridine alkaloid biosynthesis; Glucosinolate biosynthesis
